Pyruvate fermentation in Citrobacter rodentium ICC168

Class: Fermentation. Proteins placed by automatic annotation (unreviewed entries).

Sub-pathway: formate from pyruvate
Step 1 of 1: formate C-acetyltransferase (EC 2.3.1.54). Genes: tdcE (ROD_47631, D2TQY3), pflB (ROD_09721, D2TS40)
  formate + acetyl-CoA = pyruvate + CoA [RHEA:11844]
